MapMan bin: Lipid metabolism > lipid degradation > phospholipase activities > phospholipase A1 activities
Species: Carpinus fangiana
Database: MapMan bin assignment (PLAZA 5.0)
Identifier: 5.7.2.1
Parent bin: Lipid metabolism > lipid degradation > phospholipase activities
Child terms with annotated genes: Lipid metabolism > lipid degradation > phospholipase activities > phospholipase A1 activities > phospholipase A1 (PC-PLA1) (20); Lipid metabolism > lipid degradation > phospholipase activities > phospholipase A1 activities > phospholipase A1 (PA-PLA1) (1); Lipid metabolism > lipid degradation > phospholipase activities > phospholipase A1 activities > phosphatidylglycerol lipase (PLIP1) (1)

Lipid metabolism > lipid degradation > phospholipase activities > phospholipase A1 activities > phospholipase A1 (PC-PLA1) (20):
Cfa000254 Cfa000585 Cfa000586 Cfa000588 Cfa000881 Cfa000883 Cfa000884 Cfa002329 Cfa005752 Cfa006791 Cfa008562 Cfa011067 Cfa011068 Cfa012610 Cfa012678 Cfa013037 Cfa013219 Cfa019964 Cfa021363 Cfa021364

Lipid metabolism > lipid degradation > phospholipase activities > phospholipase A1 activities > phospholipase A1 (PA-PLA1) (1):
- Cfa008084

Lipid metabolism > lipid degradation > phospholipase activities > phospholipase A1 activities > phosphatidylglycerol lipase (PLIP1) (1):
Cfa005823
